Organism: Oryza sativa Japonica Group
Source: PlantRegMap

Genes with the motif in their promoter (443):
CEBIP ChrUn.fgenesh.gene.11 LOC_Os01g01110 LOC_Os01g04270 LOC_Os01g04460 LOC_Os01g06900 LOC_Os01g12060 LOC_Os01g12381 LOC_Os01g14450 LOC_Os01g14932 LOC_Os01g15890 LOC_Os01g17430 LOC_Os01g18260 LOC_Os01g22300 LOC_Os01g26970 LOC_Os01g27960 LOC_Os01g28300 LOC_Os01g28950 LOC_Os01g31390 LOC_Os01g33390 LOC_Os01g35160 LOC_Os01g35360 LOC_Os01g36460 LOC_Os01g38690 LOC_Os01g40360
LOC_Os01g40870 LOC_Os01g41050 LOC_Os01g41565 LOC_Os01g41930 LOC_Os01g43220 LOC_Os01g47220 LOC_Os01g47510 LOC_Os01g47520 LOC_Os01g48060 LOC_Os01g48446 LOC_Os01g48910 LOC_Os01g50680 LOC_Os01g51400 LOC_Os01g55000 LOC_Os01g56500 LOC_Os01g58960 LOC_Os01g59230 LOC_Os01g60470 LOC_Os01g60520 LOC_Os01g61540 LOC_Os01g61620 LOC_Os01g61910 LOC_Os01g62310 LOC_Os01g62490 LOC_Os01g64110
LOC_Os01g65260 LOC_Os01g65270 LOC_Os01g67090 LOC_Os01g69890 LOC_Os01g72450 LOC_Os01g74152 LOC_Os01g74590 LOC_Os02g01800 LOC_Os02g06320 LOC_Os02g06610 LOC_Os02g07330 LOC_Os02g07970 LOC_Os02g09830 LOC_Os02g12340 LOC_Os02g13090 LOC_Os02g13990 LOC_Os02g19700 LOC_Os02g20240 LOC_Os02g21870 LOC_Os02g22060 LOC_Os02g22380 LOC_Os02g22520 LOC_Os02g25210 LOC_Os02g26814 LOC_Os02g27370
LOC_Os02g27440 LOC_Os02g29580 LOC_Os02g30670 LOC_Os02g32980 LOC_Os02g33890 LOC_Os02g37060 LOC_Os02g37654 LOC_Os02g37800 LOC_Os02g41480 LOC_Os02g42290 LOC_Os02g43194 LOC_Os02g43210 LOC_Os02g51480 LOC_Os02g53970 LOC_Os02g55190 LOC_Os02g56630 LOC_Os02g56900 LOC_Os02g57790 LOC_Os03g02970 LOC_Os03g03840 LOC_Os03g05160 LOC_Os03g06654 LOC_Os03g07140 LOC_Os03g08240 LOC_Os03g09970
LOC_Os03g09990 LOC_Os03g11750 LOC_Os03g14420 LOC_Os03g14430 LOC_Os03g21620 LOC_Os03g21710 LOC_Os03g22890 LOC_Os03g23050 LOC_Os03g24510 LOC_Os03g24760 LOC_Os03g26130 LOC_Os03g28070 LOC_Os03g31490 LOC_Os03g32360 LOC_Os03g33319 LOC_Os03g36030 LOC_Os03g36350 LOC_Os03g38810 LOC_Os03g39090 LOC_Os03g39100 LOC_Os03g43270 LOC_Os03g45779 LOC_Os03g46400 LOC_Os03g47320 LOC_Os03g47500
LOC_Os03g50050 LOC_Os03g51170 LOC_Os03g51340 LOC_Os03g52390 LOC_Os03g53310 LOC_Os03g55600 LOC_Os03g55980 LOC_Os03g58190 LOC_Os03g61840 LOC_Os03g62670 LOC_Os03g63110 LOC_Os03g63880 LOC_Os04g01140 LOC_Os04g03970 LOC_Os04g04750 LOC_Os04g05140 LOC_Os04g05270 LOC_Os04g05700 LOC_Os04g06390 LOC_Os04g07220 LOC_Os04g08150 LOC_Os04g09530 LOC_Os04g10490 LOC_Os04g10820 LOC_Os04g14160
LOC_Os04g19000 LOC_Os04g19410 LOC_Os04g23180 LOC_Os04g24998 LOC_Os04g26960 LOC_Os04g26980 LOC_Os04g32270 LOC_Os04g33310 LOC_Os04g33410 LOC_Os04g36590 LOC_Os04g37880 LOC_Os04g39130 LOC_Os04g39980 LOC_Os04g40120 LOC_Os04g40530 LOC_Os04g40980 LOC_Os04g41790 LOC_Os04g42480 LOC_Os04g42610 LOC_Os04g42920 LOC_Os04g47460 LOC_Os04g49757 LOC_Os04g50680 LOC_Os04g52330 LOC_Os04g52550
LOC_Os04g52720 LOC_Os04g52870 LOC_Os04g53300 LOC_Os04g53530 LOC_Os04g55370 LOC_Os04g58800 LOC_Os05g04140 LOC_Os05g04330 LOC_Os05g04540 LOC_Os05g05890 LOC_Os05g07740 LOC_Os05g10960 LOC_Os05g11280 LOC_Os05g11390 LOC_Os05g11980 LOC_Os05g12410 LOC_Os05g14860 LOC_Os05g15290 LOC_Os05g15350 LOC_Os05g16900 LOC_Os05g18890 LOC_Os05g20440 LOC_Os05g22850 LOC_Os05g24340 LOC_Os05g25360
LOC_Os05g26060 LOC_Os05g28290 LOC_Os05g29790 LOC_Os05g30310 LOC_Os05g30570 LOC_Os05g38260 LOC_Os05g38410 LOC_Os05g38420 LOC_Os05g40030 LOC_Os05g40350 LOC_Os05g40384 LOC_Os05g40490 LOC_Os05g41970 LOC_Os05g46290 LOC_Os05g47840 LOC_Os05g47870 LOC_Os05g48400 LOC_Os05g49300 LOC_Os05g49660 LOC_Os06g04520 LOC_Os06g05060 LOC_Os06g05880 LOC_Os06g06520 LOC_Os06g08200 LOC_Os06g08550
LOC_Os06g09040 LOC_Os06g09820 LOC_Os06g11110 LOC_Os06g12090 LOC_Os06g14610 LOC_Os06g15070 LOC_Os06g15530 LOC_Os06g16210 LOC_Os06g16250 LOC_Os06g16260 LOC_Os06g21250 LOC_Os06g23460 LOC_Os06g25140 LOC_Os06g27750 LOC_Os06g27820 LOC_Os06g28124 LOC_Os06g28144 LOC_Os06g33930 LOC_Os06g37935 LOC_Os06g38115 LOC_Os06g39460 LOC_Os06g39470 LOC_Os06g43044 LOC_Os06g45190 LOC_Os06g45980
LOC_Os06g46030 LOC_Os06g48410 LOC_Os06g48420 LOC_Os06g50410 LOC_Os06g50420 LOC_Os06g50650 LOC_Os06g50659 LOC_Os06g50809 LOC_Os07g01620 LOC_Os07g02660 LOC_Os07g03449 LOC_Os07g04090 LOC_Os07g04570 LOC_Os07g05120 LOC_Os07g10650 LOC_Os07g11450 LOC_Os07g12150 LOC_Os07g12940 LOC_Os07g12990 LOC_Os07g14230 LOC_Os07g14250 LOC_Os07g14530 LOC_Os07g15020 LOC_Os07g22090 LOC_Os07g24290
LOC_Os07g24400 LOC_Os07g26190 LOC_Os07g26590 LOC_Os07g27330 LOC_Os07g30830 LOC_Os07g34440 LOC_Os07g36420 LOC_Os07g37030 LOC_Os07g41090 LOC_Os07g44370 LOC_Os07g44450 LOC_Os07g44740 LOC_Os07g45020 LOC_Os07g45420 LOC_Os07g48430 LOC_Os07g48680 LOC_Os08g01590 LOC_Os08g02080 LOC_Os08g04610 LOC_Os08g05650 LOC_Os08g08000 LOC_Os08g14290 LOC_Os08g15350 LOC_Os08g18190 LOC_Os08g20190
LOC_Os08g21474 LOC_Os08g22034 LOC_Os08g22060 LOC_Os08g28319 LOC_Os08g28540 LOC_Os08g30140 LOC_Os08g31550 LOC_Os08g31880 LOC_Os08g32160 LOC_Os08g32750 LOC_Os08g34580 LOC_Os08g34990 LOC_Os08g36470 LOC_Os08g36650 LOC_Os08g37940 LOC_Os08g38110 LOC_Os08g38590 LOC_Os08g40240 LOC_Os08g40520 LOC_Os08g40770 LOC_Os08g40870 LOC_Os08g41300 LOC_Os08g42580 LOC_Os08g43270 LOC_Os08g43490
LOC_Os09g03350 LOC_Os09g03830 LOC_Os09g04310 LOC_Os09g06320 LOC_Os09g06690 LOC_Os09g08580 LOC_Os09g10340 LOC_Os09g10730 LOC_Os09g14690 LOC_Os09g14860 LOC_Os09g18290 LOC_Os09g19870 LOC_Os09g21330 LOC_Os09g26004 LOC_Os09g27420 LOC_Os09g28510 LOC_Os09g32920 LOC_Os09g32930 LOC_Os09g36790 LOC_Os09g37580 LOC_Os09g39320 LOC_Os09g39710 LOC_Os10g03410 LOC_Os10g04290 LOC_Os10g04860
LOC_Os10g06720 LOC_Os10g06900 LOC_Os10g08820 LOC_Os10g11200 LOC_Os10g13800 LOC_Os10g15220 LOC_Os10g17050 LOC_Os10g19190 LOC_Os10g20570 LOC_Os10g21180 LOC_Os10g21420 LOC_Os10g25290 LOC_Os10g25900 LOC_Os10g28750 LOC_Os10g29010 LOC_Os10g29980 LOC_Os10g32110 LOC_Os10g32649 LOC_Os10g33360 LOC_Os10g33954 LOC_Os10g35360 LOC_Os10g38600 LOC_Os10g39000 LOC_Os10g39450 LOC_Os10g41160
LOC_Os11g04940 LOC_Os11g07710 LOC_Os11g07730 LOC_Os11g08314 LOC_Os11g09870 LOC_Os11g12350 LOC_Os11g14890 LOC_Os11g15740 LOC_Os11g17090 LOC_Os11g17230 LOC_Os11g20220 LOC_Os11g21800 LOC_Os11g21950 LOC_Os11g24850 LOC_Os11g25220 LOC_Os11g27210 LOC_Os11g27220 LOC_Os11g27380 LOC_Os11g29700 LOC_Os11g29810 LOC_Os11g30000 LOC_Os11g31080 LOC_Os11g32100 LOC_Os11g34510 LOC_Os11g36450
LOC_Os11g36940 LOC_Os11g37100 LOC_Os11g39320 LOC_Os11g39500 LOC_Os11g40430 LOC_Os11g40860 LOC_Os11g42860 LOC_Os11g42980 LOC_Os11g43030 LOC_Os11g43090 LOC_Os11g43100 LOC_Os11g44570 LOC_Os11g44600 LOC_Os11g45430 LOC_Os11g45480 LOC_Os12g03594 LOC_Os12g04100 LOC_Os12g04710 LOC_Os12g09220 LOC_Os12g09620 LOC_Os12g11260 LOC_Os12g11840 LOC_Os12g11860 LOC_Os12g12240 LOC_Os12g12990
LOC_Os12g14460 LOC_Os12g16640 LOC_Os12g20210 LOC_Os12g23130 LOC_Os12g23460 LOC_Os12g23514 LOC_Os12g23670 LOC_Os12g26290 LOC_Os12g28065 LOC_Os12g28380 LOC_Os12g30070 LOC_Os12g31630 LOC_Os12g35150 LOC_Os12g35200 LOC_Os12g39530 LOC_Os12g43440 LOC_Os12g43910 LOC_Os12g44360

Regulon: LOC_Os02g42970 targets
